Methylglyoxal degradation in Oreocharis arfaki

Class: Secondary metabolite metabolism. Proteins placed by automatic annotation (unreviewed entries).

Sub-pathway: (R)-lactate from methylglyoxal
Step 1 of 2: lactoylglutathione lyase (EC 4.4.1.5). Genes: Glo1 (OREARF_R03474, A0A7K6K128)
  (R)-S-lactoylglutathione = methylglyoxal + glutathione [RHEA:19069]
